# RNA biosynthesis > DNA-dependent RNA polymerase (Pol) complexes > Pol V catalytic components > subunit 2

Organism: Quercus lobata
Source: MapMan bin assignment (PLAZA 5.0)

Genes assigned to this bin (1):
- LOC115974848 (DNA-directed RNA polymerases IV and V subunit 2-like)

Identifier: 15.1.5.2
Parent bin: RNA biosynthesis > DNA-dependent RNA polymerase (Pol) complexes > Pol V catalytic components
